Organism: Baudoinia panamericana UAMH 10762. Proteins placed by automatic annotation (unreviewed entries).

Sub-pathway: L-homocysteine from S-adenosyl-L-homocysteine
Step 1 of 1: adenosylhomocysteinase (EC 3.13.2.1). Genes: BAUCODRAFT_29300 (M2N9P3)
  S-adenosyl-L-homocysteine + H2O = L-homocysteine + adenosine [RHEA:21708]

Pathway: L-homocysteine biosynthesis (amino-acid biosynthesis) in Baudoinia panamericana UAMH 10762.
